Regulon: LOC_Os01g60960 targets (part 2 of 2)
Species: Oryza sativa Japonica Group
Database: PlantRegMap
Family: LBD
Method: promoter motif matches that lie in conserved elements or pass the FunTFBS conservation filter

Targets with a motif in a conserved element, continued:
LOC_Os05g05260, LOC_Os09g34130, LOC_Os08g40030, LOC_Os10g33770, LOC_Os12g39340, LOC_Os05g34770, LOC_Os09g27250, LOC_Os11g14390, LOC_Os03g58640, LOC_Os06g45250, LOC_Os03g15900, LOC_Os04g46370, LOC_Os03g58720, LOC_Os03g53280, LOC_Os11g13710, LOC_Os02g19170, LOC_Os03g10590, LOC_Os06g47834, LOC_Os03g46310, LOC_Os01g47190, LOC_Os01g54900, LOC_Os08g41690, LOC_Os09g15389, LOC_Os01g17065, LOC_Os07g40510,
LOC_Os02g48470, LOC_Os09g39970, LOC_Os01g06000, LOC_Os06g49290, ChrSy.fgenesh.gene.28, LOC_Os03g01530, LOC_Os09g38755, LOC_Os05g04940, LOC_Os04g32600, LOC_Os06g47310, LOC_Os05g38490, LOC_Os10g21479, LOC_Os09g31482, LOC_Os10g34470, LOC_Os02g55120, LOC_Os06g04150, LOC_Os06g30920, LOC_Os01g68450, LOC_Os06g11530, LOC_Os04g47590, LOC_Os07g42610, LOC_Os07g33954, LOC_Os02g57050, LOC_Os11g37400, LOC_Os04g38530,
LOC_Os03g26440, LOC_Os01g62120, LOC_Os03g22900, LOC_Os09g36890, LOC_Os03g52000, LOC_Os07g07620, LOC_Os06g04190, LOC_Os02g03930, LOC_Os03g64080, LOC_Os02g19850, LOC_Os03g44820, LOC_Os01g08580, LOC_Os07g10400, LOC_Os06g10420, LOC_Os03g03949, LOC_Os07g44100, LOC_Os02g56910, LOC_Os10g34180, LOC_Os01g09460, LOC_Os01g72220, LOC_Os09g29760, LOC_Os06g06270, LOC_Os09g21670, LOC_Os04g33470, LOC_Os03g02544,
LOC_Os12g41715, LOC_Os01g14070, LOC_Os08g05480, LOC_Os08g43300, LOC_Os04g43690, LOC_Os09g32025, LOC_Os03g54930, LOC_Os04g39160, LOC_Os03g19690, LOC_Os08g30770, LOC_Os01g27050, LOC_Os03g32590, LOC_Os06g12530, LOC_Os12g38230, LOC_Os02g40410, LOC_Os01g12470, LOC_Os10g35190, LOC_Os04g52560, LOC_Os06g06740, LOC_Os08g34750, LOC_Os04g44570, LOC_Os03g32526, LOC_Os02g05720, LOC_Os03g26960, LOC_Os12g37415,
LOC_Os05g31480, LOC_Os04g52090, LOC_Os03g07800, LOC_Os02g03250, LOC_Os03g02480, LOC_Os03g60400, LOC_Os01g34080, LOC_Os03g07850, LOC_Os05g04850, LOC_Os02g09530, LOC_Os04g39770, LOC_Os06g47410, LOC_Os03g26080, LOC_Os02g07740, LOC_Os02g13330, LOC_Os05g48410, LOC_Os01g58754, LOC_Os11g05150, LOC_Os09g28019, LOC_Os02g13860, LOC_Os06g03500, LOC_Os02g49790, LOC_Os01g55090, LOC_Os07g38100, LOC_Os12g42560,
LOC_Os08g38250, LOC_Os01g67134, LOC_Os03g14710, LOC_Os05g09640, LOC_Os02g33460, LOC_Os02g08190, LOC_Os03g52280, LOC_Os03g20190, LOC_Os01g42470, LOC_Os06g47870, LOC_Os01g63160, LOC_Os06g31210, LOC_Os02g49460, LOC_Os07g46770, LOC_Os12g07060, LOC_Os10g39950, LOC_Os11g01410, LOC_Os02g03970, LOC_Os12g08150, LOC_Os09g15810, LOC_Os01g44250, LOC_Os11g02800, LOC_Os12g05620, LOC_Os04g01980, LOC_Os01g58350,
LOC_Os03g51120, LOC_Os06g06730, LOC_Os07g41260, LOC_Os01g72090, LOC_Os08g11250, LOC_Os05g38860, LOC_Os02g03000, LOC_Os12g07450, LOC_Os12g31370, LOC_Os03g01910, LOC_Os05g48360, LOC_Os06g23380, LOC_Os02g42210, LOC_Os02g01930, LOC_Os03g08810, LOC_Os01g07490, LOC_Os06g21590, LOC_Os02g48660, LOC_Os02g38340, LOC_Os04g32090, LOC_Os03g47260, LOC_Os03g19570, LOC_Os01g66230, LOC_Os04g38330, LOC_Os11g06860,
LOC_Os07g41620, LOC_Os06g10220, LOC_Os08g42910, LOC_Os02g58510, LOC_Os05g35580, LOC_Os01g53980, LOC_Os08g09100, LOC_Os03g14530, LOC_Os06g47880, LOC_Os01g56990, LOC_Os12g03090, LOC_Os08g05810, LOC_Os02g34270, LOC_Os04g34970, LOC_Os08g03620, LOC_Os01g55900, LOC_Os05g14030, LOC_Os02g13980, LOC_Os10g27190, LOC_Os05g40820, LOC_Os04g34100, LOC_Os07g46720, LOC_Os12g34874, LOC_Os04g39220, LOC_Os01g65320,
LOC_Os03g19500, LOC_Os09g31990, LOC_Os03g05710, LOC_Os03g46070, LOC_Os03g63554, LOC_Os02g04970, LOC_Os11g07450, LOC_Os04g48140, LOC_Os07g08160, LOC_Os10g34990, LOC_Os04g31190, LOC_Os08g21330, LOC_Os08g01859, LOC_Os05g11810, LOC_Os03g26044, LOC_Os03g03470, LOC_Os09g19880, LOC_Os01g14960, LOC_Os10g24850, LOC_Os07g27180, LOC_Os01g47270, LOC_Os03g24290, LOC_Os05g13960, LOC_Os06g16290, LOC_Os11g43550,
LOC_Os03g26070, LOC_Os02g51830, LOC_Os11g08980, LOC_Os08g44180, LOC_Os05g43380, LOC_Os02g49360, LOC_Os05g06014, LOC_Os01g47480, LOC_Os11g10330, LOC_Os08g29150, LOC_Os02g04550, LOC_Os02g57330, LOC_Os05g12808, LOC_Os08g03579, LOC_Os03g22460, LOC_Os05g23270, LOC_Os03g46450, LOC_Os07g25710, LOC_Os07g12590, LOC_Os06g44870, LOC_Os10g41810, LOC_Os05g15370, LOC_Os05g23430, LOC_Os02g35170, LOC_Os02g01720,
LOC_Os01g67210, LOC_Os07g44630, LOC_Os10g31864, LOC_Os11g40390, LOC_Os02g12600, LOC_Os07g28880, LOC_Os07g08180, LOC_Os01g19390, LOC_Os03g63410, LOC_Os05g27960, LOC_Os02g54690, LOC_Os05g08440, LOC_Os03g12670, LOC_Os02g35890, LOC_Os01g08790, LOC_Os02g50290, LOC_Os05g42110, LOC_Os06g01370, LOC_Os04g42990, LOC_Os06g12680, LOC_Os07g15670, LOC_Os06g13010, LOC_Os02g14860, LOC_Os05g07050, LOC_Os08g33720,
LOC_Os05g46210, LOC_Os09g04490, LOC_Os05g13860, LOC_Os02g35060, LOC_Os10g36340, LOC_Os01g64720, LOC_Os02g46710, LOC_Os12g04000, LOC_Os02g06340, LOC_Os01g21940, LOC_Os08g25390, LOC_Os01g52630, LOC_Os09g24670, LOC_Os03g20560, LOC_Os12g42140, LOC_Os03g07340, LOC_Os12g42120, LOC_Os07g44730, LOC_Os12g38650, LOC_Os11g03410, LOC_Os05g03550, LOC_Os04g44540, LOC_Os08g03450, LOC_Os08g34960, LOC_Os07g33470,
LOC_Os04g01290, LOC_Os03g36470, LOC_Os03g21900, LOC_Os01g57900, LOC_Os07g07094, LOC_Os07g02960, LOC_Os04g17120, LOC_Os01g65260, LOC_Os08g33920, LOC_Os12g01940, LOC_Os06g24500, LOC_Os07g12660, LOC_Os09g09460, LOC_Os05g03865, LOC_Os02g34960, LOC_Os02g08180, LOC_Os03g10770, LOC_Os07g42170, LOC_Os12g18770, LOC_Os01g49310, LOC_Os05g01994, LOC_Os01g09510, LOC_Os08g11700, LOC_Os02g12290, LOC_Os05g05370,
LOC_Os12g04840, LOC_Os01g10460, LOC_Os08g15230, LOC_Os05g49130, LOC_Os08g12140, LOC_Os01g49290, LOC_Os03g61340, LOC_Os12g37640, LOC_Os12g38300, LOC_Os09g22550, LOC_Os01g72980, LOC_Os01g39050, LOC_Os09g38400, LOC_Os07g44700, LOC_Os08g33460, LOC_Os12g06570, LOC_Os09g33830, LOC_Os10g41360, LOC_Os06g12660, LOC_Os02g33860, LOC_Os01g42950, LOC_Os02g58010, LOC_Os02g02350, LOC_Os03g03870, LOC_Os11g34750,
LOC_Os01g73810, LOC_Os08g43040, LOC_Os10g26660, LOC_Os12g34854, LOC_Os08g41980, LOC_Os07g37680, LOC_Os02g55940, LOC_Os01g67720, LOC_Os06g07060, LOC_Os06g40200, LOC_Os05g05720, LOC_Os03g29740, LOC_Os02g08350, LOC_Os03g43850, LOC_Os04g37960, LOC_Os03g11400, LOC_Os08g10649, LOC_Os02g07770, LOC_Os08g34580, LOC_Os03g56670, LOC_Os06g45390, LOC_Os03g53780, LOC_Os01g63840, LOC_Os01g13920, LOC_Os10g27174,
LOC_Os12g05430, LOC_Os03g60910, LOC_Os07g09620, LOC_Os03g49350, LOC_Os03g41612, LOC_Os09g25370, LOC_Os10g37670, LOC_Os05g46570, LOC_Os01g11260, LOC_Os03g22390, LOC_Os02g53620, LOC_Os08g05770, LOC_Os09g28860, LOC_Os02g57340, LOC_Os07g46300, LOC_Os03g50364, LOC_Os07g41800, LOC_Os03g09310, LOC_Os08g01840, LOC_Os03g60520, LOC_Os01g61960, LOC_Os06g01810, LOC_Os03g09200, LOC_Os07g12320, LOC_Os09g29370,
LOC_Os01g42990, LOC_Os05g07030, LOC_Os07g38900, LOC_Os05g50460, LOC_Os02g56950, LOC_Os08g34040, LOC_Os05g07000, LOC_Os03g02400, LOC_Os03g27110, LOC_Os02g45860, LOC_Os01g72930, LOC_Os03g54880, LOC_Os01g46710, LOC_Os06g19730, LOC_Os02g57030, LOC_Os11g12590, LOC_Os09g26670, LOC_Os12g32280, LOC_Os06g06410, LOC_Os12g43140, LOC_Os12g42090, LOC_Os07g38010, LOC_Os12g07980, LOC_Os02g52380, LOC_Os03g05420,
LOC_Os06g20440, LOC_Os07g36170, LOC_Os08g28750, LOC_Os02g44920, LOC_Os09g36100, LOC_Os03g07234, LOC_Os09g39754, LOC_Os02g06440, LOC_Os03g21530, LOC_Os02g55250, LOC_Os08g03390, LOC_Os02g02390, LOC_Os07g41564, LOC_Os09g08470, LOC_Os12g05770, LOC_Os03g21800, LOC_Os11g38150, LOC_Os01g42510, LOC_Os06g13650, LOC_Os12g09290, LOC_Os03g61019, LOC_Os03g56590, LOC_Os04g42870, LOC_Os10g11320, LOC_Os03g04260,
LOC_Os07g06410, LOC_Os04g46190, LOC_Os05g06460, LOC_Os06g43850, LOC_Os07g12650, LOC_Os09g08150, LOC_Os07g18050, LOC_Os06g41600, LOC_Os08g31190, LOC_Os02g33790, LOC_Os02g56990, LOC_Os11g01210, LOC_Os03g51900, LOC_Os03g17084, LOC_Os01g04730, LOC_Os01g55740, LOC_Os05g05690, LOC_Os01g53060, LOC_Os04g52300, LOC_Os04g45940, LOC_Os02g30460, LOC_Os08g02130, LOC_Os06g10940, LOC_Os01g59070, LOC_Os06g45660,
LOC_Os04g55860, LOC_Os08g09900, LOC_Os12g38670, LOC_Os01g09500, LOC_Os06g20130, LOC_Os01g66240, LOC_Os09g03370, LOC_Os03g63420, LOC_Os02g15310, LOC_Os03g38520, LOC_Os03g52450, LOC_Os02g56980, LOC_Os05g02760, LOC_Os03g12790, LOC_Os01g57910, LOC_Os03g10410, LOC_Os04g56760, LOC_Os02g45810, LOC_Os06g02590, LOC_Os03g18000, LOC_Os03g62070, LOC_Os04g33280, LOC_Os04g02670, LOC_Os10g36250, LOC_Os08g03690,
LOC_Os08g02640, LOC_Os01g61830, LOC_Os07g41570, LOC_Os04g46384, LOC_Os11g04440, LOC_Os06g48660, LOC_Os01g16640, LOC_Os10g34430, LOC_Os01g70330, LOC_Os07g01760, LOC_Os12g07690, LOC_Os09g27140, LOC_Os08g41740, LOC_Os02g31140, LOC_Os07g37060, LOC_Os07g49220, LOC_Os08g24760, LOC_Os11g16560, LOC_Os06g23684, LOC_Os09g34870, LOC_Os02g35950, LOC_Os06g10810, LOC_Os07g19494, LOC_Os07g44940, LOC_Os11g06930,
LOC_Os03g53500, LOC_Os06g45220, LOC_Os01g54960, LOC_Os06g20500, LOC_Os01g12440, LOC_Os03g45800, LOC_Os03g14270, LOC_Os12g36980, LOC_Os09g07120, LOC_Os11g05980, LOC_Os07g30800, LOC_Os02g43810, LOC_Os03g15590, LOC_Os04g56710, LOC_Os03g59550, LOC_Os06g14670, LOC_Os04g20710, LOC_Os06g43790, LOC_Os06g13000, LOC_Os08g28700, LOC_Os06g45900, LOC_Os04g42280, LOC_Os03g31210, LOC_Os02g40420, LOC_Os05g40180,
LOC_Os07g47380, LOC_Os12g40180, LOC_Os12g43520, LOC_Os03g04330, LOC_Os09g32976, LOC_Os09g31060, ChrUn.fgenesh.gene.73, LOC_Os08g06070, LOC_Os03g25820, LOC_Os01g66020, LOC_Os01g56590, LOC_Os05g46040, LOC_Os08g14490, LOC_Os01g42490, LOC_Os03g18500, LOC_Os04g38980, LOC_Os06g07474, LOC_Os02g17850, LOC_Os11g43620, LOC_Os03g50380, LOC_Os12g06910, LOC_Os09g38350, LOC_Os09g35800, LOC_Os12g41190, LOC_Os01g06210,
LOC_Os03g53510, LOC_Os11g06680, LOC_Os02g52900, LOC_Os03g59650, LOC_Os03g38800, LOC_Os09g33950, LOC_Os04g58780, LOC_Os06g37440, LOC_Os05g31290, LOC_Os05g32330, LOC_Os09g21460, LOC_Os03g57090, ChrUn.fgenesh.gene.68, LOC_Os09g32800, LOC_Os09g20820, LOC_Os01g07340, LOC_Os02g35690, LOC_Os07g40930, LOC_Os12g05640, LOC_Os06g49505, LOC_Os10g23840, LOC_Os08g40250, LOC_Os04g40130, LOC_Os03g57170, LOC_Os12g40770,
LOC_Os03g21940, LOC_Os10g27450, LOC_Os12g31380, LOC_Os05g45910, LOC_Os01g17150, LOC_Os04g46894, LOC_Os05g25070, LOC_Os01g58630, LOC_Os12g13950, LOC_Os06g10320, LOC_Os03g56830, LOC_Os03g19760, LOC_Os05g48020, LOC_Os09g10620, LOC_Os02g46170, LOC_Os02g57470, LOC_Os11g03530, LOC_Os10g30620, LOC_Os08g37940, LOC_Os12g34500, LOC_Os01g08960, LOC_Os01g45780, LOC_Os03g58590, LOC_Os03g15560, LOC_Os04g43140,
LOC_Os04g48330, LOC_Os07g44570, LOC_Os06g49490, LOC_Os03g17920, LOC_Os08g27630, LOC_Os07g37454, LOC_Os03g44500, LOC_Os02g03420, LOC_Os03g39620, LOC_Os09g11300, LOC_Os07g37820, LOC_Os01g18880, LOC_Os01g49330, LOC_Os05g41580, LOC_Os05g40300, LOC_Os10g21020, LOC_Os06g08005, LOC_Os06g28040, LOC_Os04g44400, LOC_Os02g11030, LOC_Os05g01190, LOC_Os06g07390, LOC_Os12g13150, LOC_Os01g68710, LOC_Os06g43160,
LOC_Os03g44300, LOC_Os07g06610, LOC_Os03g10230, LOC_Os02g21580, LOC_Os01g42740, LOC_Os06g44240, LOC_Os06g13680, LOC_Os12g32284, LOC_Os12g38660, LOC_Os02g17250, LOC_Os04g22380, LOC_Os01g08510, LOC_Os04g14870, LOC_Os06g08500, LOC_Os02g03140, LOC_Os03g14915, LOC_Os07g31720, LOC_Os11g47860, LOC_Os11g47770, LOC_Os01g13730, LOC_Os02g50360, LOC_Os03g03110, LOC_Os09g32440, LOC_Os09g36240, LOC_Os02g02570,
LOC_Os10g34030, LOC_Os06g42630, LOC_Os03g05630, LOC_Os03g40930, LOC_Os01g12270, LOC_Os02g43870, LOC_Os07g31430, LOC_Os03g06200, LOC_Os06g17110, LOC_Os01g72890, LOC_Os03g11770, LOC_Os02g25700, LOC_Os04g43700, LOC_Os01g18890, LOC_Os05g32190, LOC_Os01g48980, LOC_Os02g10930, LOC_Os04g58990, LOC_Os01g63290, LOC_Os06g05090, LOC_Os01g61690, LOC_Os12g05890, LOC_Os07g38630, LOC_Os01g42040, LOC_Os04g58790,
LOC_Os02g21090, LOC_Os05g29000, LOC_Os01g60480, LOC_Os01g17000, LOC_Os02g57670, LOC_Os01g39870, LOC_Os08g39360, LOC_Os03g53080, LOC_Os09g36580, LOC_Os03g55970, LOC_Os06g40790, LOC_Os07g10660, LOC_Os01g67750, LOC_Os04g40900, LOC_Os01g17010, LOC_Os10g22610, LOC_Os05g03200, LOC_Os04g57370, LOC_Os01g08310, LOC_Os02g30100, LOC_Os07g02280, LOC_Os07g34130, LOC_Os11g06040, LOC_Os04g35200, LOC_Os05g01420,
LOC_Os02g15370, LOC_Os04g47640, LOC_Os05g39410, LOC_Os02g56960, LOC_Os01g61814, LOC_Os01g64900, LOC_Os11g27530, LOC_Os06g08730, LOC_Os06g08520, LOC_Os03g35880, LOC_Os12g37720, LOC_Os01g10240, LOC_Os04g44290, LOC_Os03g61330, LOC_Os03g50790, LOC_Os02g30050, LOC_Os04g52030, LOC_Os01g03070, LOC_Os06g50090, LOC_Os07g46860, LOC_Os03g18470, LOC_Os03g04750, LOC_Os03g09920, LOC_Os09g35670, LOC_Os07g32040,
LOC_Os02g07350, LOC_Os06g13020, LOC_Os08g39050, LOC_Os02g43490, LOC_Os03g40180, LOC_Os02g15360, LOC_Os08g42020, LOC_Os12g30620, LOC_Os02g49332, LOC_Os04g17064, LOC_Os06g06420, LOC_Os02g03880, LOC_Os02g39155, LOC_Os04g24410, LOC_Os03g19375, LOC_Os12g01950, LOC_Os04g32300, LOC_Os06g49070, LOC_Os03g06980, LOC_Os11g07480, LOC_Os11g24500, LOC_Os01g10340, LOC_Os05g09360, LOC_Os03g52400, LOC_Os03g06900,
LOC_Os03g13770, LOC_Os09g30190, LOC_Os05g39800, LOC_Os12g39830, LOC_Os03g19275, LOC_Os03g54890, LOC_Os04g54600, LOC_Os04g44060, LOC_Os11g32540, LOC_Os03g08820, LOC_Os09g30360, LOC_Os04g26890, LOC_Os12g41930, LOC_Os07g47570, LOC_Os01g73230, LOC_Os06g17880, LOC_Os03g14840, LOC_Os04g54240, LOC_Os01g58080, LOC_Os01g68010, LOC_Os12g01922, LOC_Os01g73234, LOC_Os11g28980, LOC_Os03g02540, LOC_Os01g46650,
LOC_Os05g23890, LOC_Os03g10370, LOC_Os03g60900, LOC_Os05g08920, LOC_Os01g06550, LOC_Os04g21650, LOC_Os01g09560, LOC_Os01g61510, LOC_Os02g58500, LOC_Os07g46750, LOC_Os02g36540, LOC_Os08g44240, LOC_Os12g10200, LOC_Os03g38990, LOC_Os02g17990, LOC_Os02g36820, LOC_Os02g04270, LOC_Os04g58720, LOC_Os07g22024, LOC_Os07g36830, LOC_Os11g35870, LOC_Os10g07010, LOC_Os03g57130, LOC_Os01g58750, LOC_Os05g30920,
LOC_Os08g16570, LOC_Os04g49739, LOC_Os05g36910, LOC_Os02g49810, LOC_Os02g45920, LOC_Os03g50620, LOC_Os03g17440, LOC_Os06g01860, LOC_Os05g45270, LOC_Os09g39960, LOC_Os12g07830, LOC_Os02g02290, LOC_Os05g03620, LOC_Os11g33330, LOC_Os02g39730, LOC_Os10g42404, LOC_Os06g45800, LOC_Os10g37060, LOC_Os08g34258, LOC_Os04g50660, LOC_Os06g05350, LOC_Os08g07300, LOC_Os01g60660, LOC_Os05g02050, LOC_Os12g05370,
LOC_Os12g37400, LOC_Os05g04340, LOC_Os01g12560, LOC_Os04g55700, LOC_Os06g15995, LOC_Os02g48130, LOC_Os03g57190, LOC_Os12g39070, LOC_Os06g45770, LOC_Os03g01770, LOC_Os03g17450, LOC_Os02g05050, LOC_Os02g43380, LOC_Os09g36982, LOC_Os01g57450, LOC_Os05g43540, LOC_Os06g31060, ChrUn.fgenesh.gene.86, LOC_Os02g44330, LOC_Os05g23440, LOC_Os07g04530, LOC_Os07g10890, LOC_Os03g59700, LOC_Os04g51700, LOC_Os07g39290,
LOC_Os03g37460, LOC_Os03g30040, LOC_Os08g07020, LOC_Os04g53620, LOC_Os03g62690, LOC_Os01g21585, LOC_Os07g37220, LOC_Os03g03930, LOC_Os01g12800, LOC_Os06g47290, LOC_Os09g36190, LOC_Os01g59510, LOC_Os12g03270, LOC_Os10g40010, LOC_Os09g36735, LOC_Os06g41050, LOC_Os02g07420, LOC_Os02g10550, LOC_Os02g02360, LOC_Os02g43600, LOC_Os01g70170, LOC_Os06g30230, LOC_Os03g49524, LOC_Os09g20530, LOC_Os05g22970,
LOC_Os04g40740, LOC_Os06g09660, LOC_Os10g07544, LOC_Os09g27370, LOC_Os06g46240, LOC_Os01g19470, LOC_Os03g17610, LOC_Os07g33330, LOC_Os10g26650, LOC_Os03g21720, LOC_Os11g32280, LOC_Os12g06780, LOC_Os03g19040, LOC_Os12g07120, LOC_Os09g21250, LOC_Os09g13575, LOC_Os06g49870, LOC_Os04g35290, LOC_Os04g38480, LOC_Os06g40740, LOC_Os05g45310, LOC_Os02g49992, LOC_Os02g01970, LOC_Os02g38029, LOC_Os02g35160,
LOC_Os12g40130, LOC_Os02g34350, LOC_Os07g40790, LOC_Os07g02780, LOC_Os02g51400, LOC_Os01g64690, LOC_Os04g55170, LOC_Os03g10220, LOC_Os02g03030, LOC_Os03g08030, LOC_Os03g29730, LOC_Os04g44120, LOC_Os03g32630, LOC_Os01g69020, LOC_Os10g25170, LOC_Os10g08850, LOC_Os05g51830, LOC_Os03g46200, LOC_Os12g23150, LOC_Os10g39060, LOC_Os09g34330, LOC_Os09g19980, LOC_Os10g22850, LOC_Os01g12140, LOC_Os01g54390,
LOC_Os06g50000, LOC_Os01g61044, LOC_Os09g27850, LOC_Os06g07160, LOC_Os03g24880, LOC_Os07g43060, LOC_Os02g56540, LOC_Os01g59090, LOC_Os08g33740, LOC_Os01g10790, LOC_Os04g52850, LOC_Os12g39950, LOC_Os12g32260, LOC_Os09g28750, LOC_Os01g25610, LOC_Os07g36090, LOC_Os09g25950, LOC_Os06g04660, LOC_Os04g53612, LOC_Os06g21360, LOC_Os10g42500, LOC_Os02g06400, LOC_Os03g55880, LOC_Os02g27780, LOC_Os05g03160,
LOC_Os01g58670, LOC_Os02g48280, LOC_Os06g47630, LOC_Os10g34370, LOC_Os02g51840, LOC_Os04g56540, LOC_Os04g59030, LOC_Os05g42230, LOC_Os02g42200, LOC_Os02g07630, LOC_Os02g09890, LOC_Os03g59730, LOC_Os10g31790
